Macroautophagy

Organism: Rattus norvegicus
Source: Reactome R-RNO-1632852; GO: macroautophagy (GO:0016236)

Inferred computationally, by protein orthology, from the curated human pathway; names of forms and residue numbers follow that pathway's proteins.

References, PMID: 11382761, 14723849, 23435086, 21177865, 22935804, 25568150, 20505359, 23863160, 11038174, 21801009, 24070468, 21997368, 10559924, 18321988, 17986448, 22302004, 24201109, 18704115, 22025673, 16940348, 20921139, 17589504, 16799551, 22193162, 16103228, 21175768, 17984323, 25568151, 22219374, 18725534, 24954904, 9461583, 18586673, 24296784, 16179260, 19325567, 18388399, 19855179, 19898463, 17347651, 17935992, 20639694, 18843052, 20418806, 19347031, 20588296, 20059746, 20959619, 18570871, 18552835, 17891140, 19270696, 16420522, 23295650, 18725538, 23455425, 20010695, 19270693

Parent pathway: Autophagy
Contains the pathways:
- Selective autophagy

Steps, following the curated links (steps without a link are placed after those that make their inputs), forming a cycle whose starting point here is arbitrary:

(1) p-AMPK:AMP phosphorylates Raptor in the MTORC1 complex
Reaction: 2 ATP [cytosol] + MTORC1:RHEB:GTP:p-S758-ULK1:ATG13:RB1CC1:ATG101 [lysosomal membrane] => MTORC1 with p-S722,S792-RPTOR:RHEB:GTP:p-S758-ULK1:ATG13:RB1CC1:ATG101 [lysosomal membrane] + 2 ADP [cytosol]
Catalysed by: p-AMPK heterotrimer:AMP [cytosol], AMP-activated protein kinase activity (EC 2.7.11.1)
Where:
  MTORC1:RHEB:GTP:p-S758-ULK1:ATG13:RB1CC1:ATG101 = complex of p-S758-ULK1:ATG13:RB1CC1:ATG101, Active mTORC1 complex
  p-S758-ULK1:ATG13:RB1CC1:ATG101 = complex of ATG101, RB1CC1, p-S758-ULK1 (Ulk1), ATG13
  p-S758-ULK1 (Ulk1): with O-phospho-L-serine at 758
  Active mTORC1 complex = complex of mTORC1:Ragulator:RagA,B:GTP:RagC,D:GDP:SLC38A9, RHEB:GTP
  mTORC1:Ragulator:RagA,B:GTP:RagC,D:GDP:SLC38A9 = complex of mTORC1, Ragulator:RagA,B:GTP:RagC,D:GDP:SLC38A9
  mTORC1 = complex of RPTOR, MTOR, MLST8
  Ragulator:RagA,B:GTP:RagC,D:GDP:SLC38A9 = complex of Ragulator:RagA,B:GTP:RagC,D:GDP, Slc38a9
  Ragulator:RagA,B:GTP:RagC,D:GDP = complex of Ragulator, RagA,B:GTP:RagC,D:GDP
  Ragulator = complex of Lamtor3, Lamtor5, Lamtor1, LAMTOR2, Lamtor4
  RagA,B:GTP:RagC,D:GDP = complex of RRAGA, RRAGB:GTP, RRAGC,RRAGD:GDP
  RRAGA, RRAGB:GTP = any of RRAGA:GTP, RRAGB:GTP
  RRAGA:GTP = complex of RRAGA, GTP
  RRAGB:GTP = complex of RRAGB, GTP
  RRAGC,RRAGD:GDP = any of RRAGC:GDP, RRAGD:GDP
  RRAGC:GDP = complex of GDP, RRAGC
  RRAGD:GDP = complex of GDP, RRAGD
  RHEB:GTP = complex of RHEB, GTP
  MTORC1 with p-S722,S792-RPTOR:RHEB:GTP:p-S758-ULK1:ATG13:RB1CC1:ATG101 = complex of mTORC1 with p-S722,S792-RPTOR:Ragulator:Rag:GNP:RHEB:GTP, p-S758-ULK1:ATG13:RB1CC1:ATG101
  mTORC1 with p-S722,S792-RPTOR:Ragulator:Rag:GNP:RHEB:GTP = complex of RHEB:GTP, mTORC1 with p-RPTOR:Ragulator:Rag:GNP
  mTORC1 with p-RPTOR:Ragulator:Rag:GNP = complex of mTORC1 with p-S722,S792-RPTOR, Ragulator:RagA,B:GTP:RagC,D:GDP:SLC38A9
  mTORC1 with p-S722,S792-RPTOR = complex of phospho-Rptor, MTOR, MLST8
  phospho-Rptor: with O-phospho-L-serine at 722, O-phospho-L-serine at 792
  p-AMPK heterotrimer:AMP = complex of AMP, p-AMPK heterotrimer
  p-AMPK heterotrimer = complex of p-AMPK alpha, AMPK beta, AMPK gamma
  p-AMPK alpha = any of p-T172-PRKAA2 (Prkaa2), p-T183-Prkaa1
  p-T172-PRKAA2 (Prkaa2): with O-phospho-L-threonine at 172
  p-T183-Prkaa1: with O-phospho-L-threonine at 183
  AMPK beta = any of Prkab1, PRKAB2
  AMPK gamma = any of PRKAG1, PRKAG2, PRKAG3
References, PMID: 21460621, 23295650, 18439900
Follows, from another pathway: Phosphorylated AMPK binds AMP (in Energy dependent regulation of mTOR by LKB1-AMPK)
Followed by: step 2

(2) MTORC1 dissociates from ULK complex
Reaction: MTORC1 with p-S722,S792-RPTOR:RHEB:GTP:p-S758-ULK1:ATG13:RB1CC1:ATG101 [lysosomal membrane] => mTORC1 with p-S722,S792-RPTOR:Ragulator:Rag:GNP:RHEB:GTP [lysosomal membrane] + p-S758-ULK1:ATG13:RB1CC1:ATG101 [cytosol]
References, PMID: 21460621, 19211835, 21072212, 23295650, 21383122
Followed by: step 3

(3) ULK1 is dephosphorylated
Reaction: p-S758-ULK1:ATG13:RB1CC1:ATG101 => ULK1:ATG13:RB1CC1:ATG101 + Pi
Location: cytosol
Where:
  ULK1:ATG13:RB1CC1:ATG101 = complex of ATG101, RB1CC1, ULK1, ATG13
References, PMID: 21460621, 23295650, 21383122
Followed by: step 4, step 5

(4) p-AMPK:AMP binds the ULK complex
Reaction: p-AMPK heterotrimer:AMP + ULK1:ATG13:RB1CC1:ATG101 => p-AMPK heterotrimer:AMP:ULK1:ATG13:RB1CC1:ATG101
Location: cytosol
Where:
  p-AMPK heterotrimer:AMP:ULK1:ATG13:RB1CC1:ATG101 = complex of p-AMPK heterotrimer:AMP, ULK1:ATG13:RB1CC1:ATG101
References, PMID: 21460621, 19258318, 21801009, 19211835, 17595159, 21258367, 9693035, 19287211, 19225151, 21205641, 18036779
Followed by: step 5, step 7

(5) Active MTORC1 binds the ULK1 complex
Reaction: ULK1:ATG13:RB1CC1:ATG101 [cytosol] + Active mTORC1 complex [lysosomal membrane] => MTORC1:RHEB:GTP:ULK1:ATG13:RB1CC1:ATG101 [lysosomal membrane]
Where:
  MTORC1:RHEB:GTP:ULK1:ATG13:RB1CC1:ATG101 = complex of ULK1:ATG13:RB1CC1:ATG101, Active mTORC1 complex
References, PMID: 21460621, 20056399, 19211835, 21258367, 21383122, 19225151, 18439900
Followed by: step 6

(6) Active MTORC1 phosphorylates ULK1
Reaction: MTORC1:RHEB:GTP:ULK1:ATG13:RB1CC1:ATG101 [lysosomal membrane] + ATP [cytosol] => MTORC1:RHEB:GTP:p-S758-ULK1:ATG13:RB1CC1:ATG101 [lysosomal membrane] + ADP [cytosol]
Catalysed by: MTORC1:RHEB:GTP:ULK1:ATG13:RB1CC1:ATG101 [lysosomal membrane], protein serine/threonine kinase activity (active unit: MTOR) (EC 2.7.11.-)
References, PMID: 21460621, 19258318, 20056399, 19211835, 7540986, 23295650, 21258367, 19225151
Followed by: step 1

(7) AMPK (complex) phosphorylates ULK1 (complex)
Reaction: p-AMPK heterotrimer:AMP:ULK1:ATG13:RB1CC1:ATG101 + 5 ATP => p-AMPK heterotrimer:AMP:p-S317,467,556,638,T575-ULK1:ATG13:RB1CC1:ATG101 + 5 ADP
Location: cytosol
Catalysed by: p-AMPK heterotrimer:AMP:ULK1:ATG13:RB1CC1:ATG101, protein serine/threonine kinase activity (active unit: p-AMPK heterotrimer:AMP) (EC 2.7.11.-)
Where:
  p-AMPK heterotrimer:AMP:p-S317,467,556,638,T575-ULK1:ATG13:RB1CC1:ATG101 = complex of p-AMPK heterotrimer:AMP, p-S317,467,556,638,T575-ULK1:ATG13:RB1CC1:ATG101
  p-S317,467,556,638,T575-ULK1:ATG13:RB1CC1:ATG101 = complex of p-S317,467,556,638,T575-ULK1 (Ulk1), ATG101, RB1CC1, ATG13
  p-S317,467,556,638,T575-ULK1 (Ulk1): with O-phospho-L-serine at 317, O-phospho-L-serine at 467, O-phospho-L-serine at 556, O-phospho-L-threonine at 575, O-phospho-L-serine at 638
References, PMID: 20811354, 22932492, 24013547, 23295650, 21258367, 23863160, 20959619, 21205641, 19807128
Followed by: step 8

(8) Thr-180 of ULK1 is phosphorylated
Reaction: p-AMPK heterotrimer:AMP:p-S317,467,556,638,T575-ULK1:ATG13:RB1CC1:ATG101 + ATP => p-AMPK heterotrimer:AMP:p-T180,S317,467,556,638,T575-ULK1:ATG13:RB1CC1:ATG101 + ADP
Location: cytosol
Catalysed by: p-AMPK heterotrimer:AMP:p-S317,467,556,638,T575-ULK1:ATG13:RB1CC1:ATG101, protein serine/threonine kinase activity (EC 2.7.11.-)
Where:
  p-AMPK heterotrimer:AMP:p-T180,S317,467,556,638,T575-ULK1:ATG13:RB1CC1:ATG101 = complex of p-AMPK heterotrimer:AMP, p-T180,S317,467,556,638,T575-ULK1:ATG13:RB1CC1:ATG101
  p-T180,S317,467,556,638,T575-ULK1:ATG13:RB1CC1:ATG101 = complex of ATG101, RB1CC1, p-T180,S317,S467,S556,S638,T575-ULK1 (Ulk1), ATG13
  p-T180,S317,S467,S556,S638,T575-ULK1 (Ulk1): with O-phospho-L-threonine at 180, O-phospho-L-serine at 317, O-phospho-L-serine at 467, O-phospho-L-serine at 556, O-phospho-L-threonine at 575, O-phospho-L-serine at 638
References, PMID: 21801009, 21819378, 21258367, 20439775, 19807128
Followed by: step 9
Leads on, in another pathway, to: p-ULK1 phosphorylates DENND3 (in RAB GEFs exchange GTP for GDP on RABs)

(9) ULK1 phosphorylates ATG13 and RB1CC1
Reaction: 2 ATP + p-AMPK heterotrimer:AMP:p-T180,S317,467,556,638,T575-ULK1:ATG13:RB1CC1:ATG101 => p-AMPK heterotrimer:AMP:p-T180,S317,467,556,638,T575-ULK1:p-ATG13:p-RB1CC1:ATG101 + 2 ADP
Location: cytosol
Catalysed by: p-AMPK heterotrimer:AMP:p-T180,S317,467,556,638,T575-ULK1:ATG13:RB1CC1:ATG101, protein serine/threonine kinase activity (active unit: p-T180,S317,S467,S556,S638,T575-ULK1 (Ulk1)) (EC 2.7.11.-)
Where:
  p-AMPK heterotrimer:AMP:p-T180,S317,467,556,638,T575-ULK1:p-ATG13:p-RB1CC1:ATG101 = complex of p-AMPK heterotrimer:AMP, p-T180,S317,467,556,638,T575-ULK1:p-ATG13:p-RB1CC1:ATG101
  p-T180,S317,467,556,638,T575-ULK1:p-ATG13:p-RB1CC1:ATG101 = complex of ATG101, p-T180,S317,S467,S556,S638,T575-ULK1 (Ulk1), phospho-Atg13, phospho-Rb1cc1
  phospho-Atg13: with phosphorylated residue
  phospho-Rb1cc1: with phosphorylated residue
References, PMID: 19211835, 10995454, 19225151, 19225150
Followed by: step 10

(10) ULK complex translocates to the ER
Reaction: p-AMPK heterotrimer:AMP:p-T180,S317,467,556,638,T575-ULK1:p-ATG13:p-RB1CC1:ATG101 [cytosol] => p-AMPK heterotrimer:AMP:p-T180,S317,467,556,638,T575-ULK1:ATG13:RB1CC1:ATG101 [endoplasmic reticulum membrane]
References, PMID: 23727157, 18936157, 23219485, 24013547, 23884233
Followed by: step 16, step 11

(11) ULK1 phosphorylates AMBRA1:BECN1 complex
Reaction: ATP + AMBRA1:DYNLL1,DYNLL2:BECN1 complex => BECN1 complex:p-AMBRA1:DYNLL1,DYNLL2 + ADP
Location: cytosol
Catalysed by: p-AMPK heterotrimer:AMP:p-T180,S317,467,556,638,T575-ULK1:ATG13:RB1CC1:ATG101 [endoplasmic reticulum membrane], protein serine/threonine kinase activity (EC 2.7.11.-)
Where:
  AMBRA1:DYNLL1,DYNLL2:BECN1 complex = complex of BECN1 complex, AMBRA1:DYNLL1,DYNLL2
  BECN1 complex = complex of PIK3C3, PIK3R4, ATG14, BECN1
  AMBRA1:DYNLL1,DYNLL2 = complex of DLCs, AMBRA1
  DLCs = any of DYNLL1, DYNLL2
  BECN1 complex:p-AMBRA1:DYNLL1,DYNLL2 = complex of BECN1 complex, p-AMBRA1:DYNLL1,DYNLL2
  p-AMBRA1:DYNLL1,DYNLL2 = complex of DLCs, phospho-Ambra1
  phospho-Ambra1: with phosphorylated residue
References, PMID: 20921139
Followed by: step 12

(12) BECN1 complex, p-AMBRA1 dissociate from DYNLL1,DYNLL2
Reaction: BECN1 complex:p-AMBRA1:DYNLL1,DYNLL2 => DLCs + BECN1 complex + phospho-Ambra1
Location: cytosol
References, PMID: 20921139
Followed by: step 13, step 15, step 14

(13) AMBRA1 binds DYNLL1,DYNLL2
Reaction: DLCs + AMBRA1 => AMBRA1:DYNLL1,DYNLL2
Location: cytosol
References, PMID: 21079415, 20921139
Followed by: step 14

(14) AMBRA1:DYNLL1,DYNLL2 binds BECN1 complex
Reaction: BECN1 complex + AMBRA1:DYNLL1,DYNLL2 => AMBRA1:DYNLL1,DYNLL2:BECN1 complex
Location: cytosol
References, PMID: 24587252, 21079415, 20921139, 17589504
Followed by: step 11

(15) Beclin-1 complex translocates to the ER
Reaction: BECN1 complex [cytosol] => Beclin-1 complex [endoplasmic reticulum membrane]
Where:
  Beclin-1 complex = complex of PIK3C3, ATG14, PIK3R4, BECN1
References, PMID: 23727157, 20713597, 8999962
Followed by: step 16

(16) ULK1 phosphorylates Beclin-1
Reaction: ATP [cytosol] + Beclin-1 complex [endoplasmic reticulum membrane] => ATG14:PIK3C3:PIK3R4:p-S15-BECN1 [endoplasmic reticulum membrane] + ADP [cytosol]
Catalysed by: p-AMPK heterotrimer:AMP:p-T180,S317,467,556,638,T575-ULK1:ATG13:RB1CC1:ATG101 [endoplasmic reticulum membrane], protein serine/threonine kinase activity (EC 2.7.11.-)
Where:
  ATG14:PIK3C3:PIK3R4:p-S15-BECN1 = complex of PIK3C3, ATG14, phospho-Becn1, PIK3R4
  phospho-Becn1: with O-phospho-L-serine at 15
References, PMID: 23685627
Followed by: step 17, step 18

(17) The phagophore extends from the PIP3-enriched structure
Reaction: ATG14:PIK3C3:PIK3R4:p-S15-BECN1 [endoplasmic reticulum membrane] => ATG14:PIK3C3:PIK3R4:p-S15-BECN1 [phagophore assembly site membrane]
Positive regulators: ATG9A,(ATG9B) [phagophore assembly site membrane]
Where:
  ATG9A,(ATG9B) = any of ATG9A, ATG9B
References, PMID: 23878278, 16940348, 24296784, 22826123, 22613832, 24034251, 19855179, 20855505, 19898463, 20811355, 25568151, 18725538, 22456507
Followed by: step 25

(18) Beclin-1 complex phosphorylates PtdIns
Reaction: PI [endoplasmic reticulum membrane] + ATP [cytosol] => PI3P [endoplasmic reticulum membrane] + ADP [cytosol]
Catalysed by: ATG14:PIK3C3:PIK3R4:p-S15-BECN1 [endoplasmic reticulum membrane], 1-phosphatidylinositol-3-kinase activity (active unit: PIK3C3) (EC 2.7.1.137)
Where:
  PI = 1-phosphatidyl-1D-myo-inositol(1-)
  PI3P = phosphatidylinositol 3-phosphate
References, PMID: 19270696, 25568150, 20505359, 7628435, 20713597, 18725538, 15602573, 24954904

(19) WIPIs bind PI3P
Reaction: WIPI1,WIPI2,(WDR45,WDR45B) [cytosol] + PI3P [phagophore assembly site membrane] => WIPI1,WIPI2,(WDR45,WDR45B):PI3P [phagophore assembly site membrane]
Where:
  WIPI1,WIPI2,(WDR45,WDR45B) = any of WIPI1, WIPI2, WDR45, WDR45B
  WIPI1,WIPI2,(WDR45,WDR45B):PI3P = complex of WIPI1,WIPI2,(WDR45,WDR45B), PI3P
References, PMID: 20505359, 25568150, 18586673, 17618624, 24954904

(20) MTMR14, MTMR3 dephosphorylate PI3P
Reaction: PI3P => PI
Location: endoplasmic reticulum membrane
Catalysed by: MTMR3,MTMR14 [cytosol], protein serine/threonine phosphatase activity (EC 3.1.3.16)
Where:
  MTMR3,MTMR14 = any of MTMR14, MTMR3
References, PMID: 20188094, 20059746, 19590496

(21) ATG10:ATG12 binds ATG5
Reaction: ATG5 + ATG12:GlyK166-ATG10 => ATG12:GlyK166-ATG10:ATG5
Location: cytosol
Where:
  ATG12:GlyK166-ATG10 = complex of ATG12, GlyK166-ATG10
  GlyK166-ATG10: with N6-glycyl-L-lysine at 166
  ATG12:GlyK166-ATG10:ATG5 = complex of ATG5, ATG12:GlyK166-ATG10
References, PMID: 9759731, 16963840, 22682742
Followed by: step 22

(22) ATG10 transfers ATG12 from ATG10 to ATG5
Reaction: ATG12:GlyK166-ATG10:ATG5 => ATG10:GlyK130-ATG5:ATG12
Location: cytosol
Where:
  ATG10:GlyK130-ATG5:ATG12 = complex of ATG10, GlyK130-ATG5:ATG12
  GlyK130-ATG5:ATG12 = complex of ATG12, GlyK130-ATG5
  GlyK130-ATG5: with N6-glycyl-L-lysine at 130
References, PMID: 9759731, 16963840, 22682742
Followed by: step 23

(23) ATG10 dissociates from ATG12:ATG5
Reaction: ATG10:GlyK130-ATG5:ATG12 => ATG10 + GlyK130-ATG5:ATG12
Location: cytosol
References, PMID: 9759731, 16963840, 22682742
Followed by: step 26, step 24

(24) ATG5:ATG12 binds ATG16L1
Reaction: 4 GlyK130-ATG5:ATG12 + 4 Atg16l1 => ATG16L1 complex
Location: cytosol
Negative regulators: Atg16l2
Where:
  ATG16L1 complex = complex of 4 GlyK130-ATG5:ATG12, 4 Atg16l1
References, PMID: 20627085, 25484072, 12665549, 23202584, 35426127, 11897782, 35239457, 31636955, 31451676, 10406794, 22082872
Followed by: step 25

(25) WIPI2 binds ATG12:ATG5:ATG16L
Reaction: WIPI2:PI(3,5)P2 [phagophore assembly site membrane] + ATG16L1 complex [cytosol] => ATG16L1 complex:WIPI2:PI(3,5)P2 [phagophore assembly site membrane]
Where:
  WIPI2:PI(3,5)P2 = complex of PI(3,5)P2, WIPI2
  PI(3,5)P2 = 1-phosphatidyl-1D-myo-inositol 3,5-bisphosphate(5-)
  ATG16L1 complex:WIPI2:PI(3,5)P2 = complex of WIPI2:PI(3,5)P2, ATG16L1 complex
References, PMID: 18321988, 25568151, 24954904
Followed by: step 28

(26) ATG5:ATG12 binds ATG16L2
Reaction: GlyK130-ATG5:ATG12 + Atg16l2 => ATG12:ATG5:ATG16L2
Location: cytosol
Where:
  ATG12:ATG5:ATG16L2 = complex of GlyK130-ATG5:ATG12, Atg16l2
References, PMID: 20627085, 35426127, 35239457, 31636955, 31451676, 39175123, 22082872

(27) LC3 is cleaved by ATG4
Reaction: LC3 family precursors => LC3 family
Location: cytosol
Catalysed by: ATG4, cysteine-type endopeptidase activity (EC 3.4.22.-)
Where:
  LC3 family precursors = any of Map1lc3a(1-121), Map1lc3b(2-121), Gabarap(1-117), Gabarapl1(1-117), Gabarapl2(1-117)
  LC3 family = any of Map1lc3a(1-120), Map1lc3b(2-120), Gabarap(1-116), Gabarapl1(1-116), Gabarapl2(1-116)
  ATG4 = any of ATG4B, ATG4A, ATG4C, ATG4D
References, PMID: 15187094, 15169837, 21177865, 11038174
Followed by: step 30

(28) ATG16L1 complex transfers LC3 from ATG3 to PE
Reaction: CysO264-ATG3-MAP1LC3A [cytosol] + PE [phagophore assembly site membrane] => ATG3 [cytosol] + LC3:PE [phagophore assembly site membrane]
Catalysed by: ATG16L1 complex:WIPI2:PI(3,5)P2 [phagophore assembly site membrane], ubiquitin-like protein transferase activity (active unit: Atg16l1)
Where:
  CysO264-ATG3-MAP1LC3A: with S-(glycyl)-L-cysteine (Cys-Gly) at 264
  PE = phosphatidylethanolamine zwitterion
  LC3:PE = complex of LC3 family, PE
References, PMID: 18704115, 20418806, 23503366, 11100732, 15615779, 11825910, 21801009, 24345374, 24070471, 18321988, 25568151, 17986448, 21497758, 24747438, 24201109
Followed by: step 31, step 29, step 36

(29) LC3 de-lipidation by ATG4
Reaction: LC3:PE [phagophore assembly site membrane] => LC3 family [cytosol] + PE [phagophore assembly site membrane]
Catalysed by: ATG4 [cytosol], cysteine-type endopeptidase activity (EC 3.4.22.-)
References, PMID: 16325851, 15169837, 17347651, 19322194, 11038174
Followed by: step 30

(30) LC3 binds ATG7 dimer
Reaction: LC3 family + ATG7 dimer => CysO572-ATG7-LC3:ATG7
Location: cytosol
Where:
  ATG7 dimer = complex of 2 ATG7
  CysO572-ATG7-LC3:ATG7 = complex of ATG7, CysO572-ATG7-MAP1LC3A
  CysO572-ATG7-MAP1LC3A: with S-(glycyl)-L-cysteine (Cys-Gly) at 572
References, PMID: 11096062, 11100732, 22170151
Followed by: step 31

(31) LC3:ATG7 dimer binds ATG3
Reaction: ATG3 + CysO572-ATG7-LC3:ATG7 => CysO572-ATG7-LC3:ATG7:ATG3
Location: cytosol
Where:
  CysO572-ATG7-LC3:ATG7:ATG3 = complex of ATG3, ATG7, CysO572-ATG7-MAP1LC3A
References, PMID: 24699082, 11100732, 22170151
Followed by: step 32

(32) ATG3 transfers LC3 from ATG7 to ATG3
Reaction: CysO572-ATG7-LC3:ATG7:ATG3 => CysO264-ATG3-LC3:ATG7 dimer
Location: cytosol
Catalysed by: CysO572-ATG7-LC3:ATG7:ATG3, Atg8-family ligase activity
Where:
  CysO264-ATG3-LC3:ATG7 dimer = complex of CysO264-ATG3-MAP1LC3A, ATG7 dimer
References, PMID: 11825910, 24699082, 11100732, 24747438, 22170151
Followed by: step 33

(33) ATG7:ATG3:LC3 dissociates
Reaction: CysO264-ATG3-LC3:ATG7 dimer => CysO264-ATG3-MAP1LC3A + ATG7 dimer
Location: cytosol
References, PMID: 11825910, 24699082, 24747438, 22170151
Followed by: step 28, step 30, step 34

(34) ATG12 binds ATG7 dimer
Reaction: ATG12 + ATG7 dimer => ATG12:ATG7 dimer
Location: cytosol
Where:
  ATG12:ATG7 dimer = complex of ATG12, ATG7 dimer
References, PMID: 11096062, 11139573, 10233150
Followed by: step 35

(35) ATG12 forms a thioester bond with ATG7 dimer
Reaction: ATG12:ATG7 dimer => ATG12:ATG7:CysO572-ATG7
Location: cytosol
Where:
  ATG12:ATG7:CysO572-ATG7 = complex of ATG12, CysO572-ATG7:ATG7
  CysO572-ATG7:ATG7 = complex of ATG7, CysO572-ATG7
  CysO572-ATG7: with S-(glycyl)-L-cysteine (Cys-Gly) at 572
References, PMID: 11096062, 11139573, 10233150

(36) Autophagosome maturation
Reaction: LC3:PE [phagophore assembly site membrane] => LC3:PE [autophagosome membrane]
Positive regulators: ESCRT-III [cytosol] | UVRAG complex [cytosol]
Where:
  ESCRT-III = complex of CHMP4, CHMP3, CHMP7, CHMP6, CHMP2
  CHMP4 = any of Chmp4bl1, CHMP4C
  CHMP2 = any of B2RZB5, CHMP2B
  UVRAG complex = complex of PIK3C3, PIK3R4, UVRAG, BECN1
References, PMID: 17683935, 22193162, 16420522, 20588296, 17984323, 17935992, 20059746, 25568151, 18388399, 18552835
Follows, from another pathway: LC3 binds the autophagosome membrane Atg5-Atg12 complex (in PINK1-PRKN Mediated Mitophagy); LC3 binds the autophagosome membrane Atg5-Atg12 complex (in Receptor Mediated Mitophagy)

(37) Rheb in the MTORC1 complex hydrolyses GTP
Reaction: Active mTORC1 complex => mTORC1:Ragulator:Rag:GNP:RHEB:GDP
Location: lysosomal membrane
Catalysed by: Active mTORC1 complex, GTPase activity (active unit: RHEB) (EC 3.6.5.-)
Positive regulators: TSC1:p-S1387-TSC2 [cytosol]
Where:
  mTORC1:Ragulator:Rag:GNP:RHEB:GDP = complex of mTORC1:Ragulator:RagA,B:GTP:RagC,D:GDP:SLC38A9, RHEB:GDP
  RHEB:GDP = complex of GDP, RHEB
  TSC1:p-S1387-TSC2 = complex of 2 phospho-Tsc2 {O-phospho-L-serine at 1387}, TSC1
References, PMID: 21460621, 21383122, 18439900
Follows, from another pathway: p-AMPK phosphorylates TSC1:TSC2 (in TP53 Regulates Metabolic Genes); Formation of active mTORC1 complex (in MTOR signalling)

Members (sub-pathways included) (113): A0A1B0GWY3, A0A8I5ZPQ6, A0A8I6AT35, Ambra1, Arl13b, Atg10, Atg101, Atg12, Atg13, Atg14, Atg16l1, Atg16l2, Atg3, Atg4a, Atg4b, Atg4c, Atg4d, Atg5, Atg7, Atg9a, Atg9b, Atm, B2RZB5, Becn1, Cftr, Chmp2b, Chmp3, Chmp4bl1, Chmp4c, Chmp6, Chmp7, Csnk2a1, Csnk2a2, Csnk2b, Dync1h1, Dync1i1, Dync1i2, Dync1li1, Dync1li2, Dynll1, Dynll2, Fundc1, G3V832, Gabarap, Gabarapl1, Gabarapl2, Lamtor1, Lamtor2, Lamtor3, Lamtor4, Lamtor5, Map1lc3a, Map1lc3b, Mfn1, Mfn2, Mlst8, Mterf3, Mtmr14, Mtmr3, Mtor, Nbr1, Optn, Park7, Pcnt, Pex5, Pgam5, Pik3c3, Pik3r4, Pink1, Prkaa1, Prkaa2, Prkab1, Prkab2, Prkag1, Prkag2, Prkag3, Prkn, Rb1cc1, Rheb, Rps27a, Rptor, Rraga, Rragb, Rragc, Rragd, Slc38a9, Sqstm1, Src, Tbk1, Tomm20, Tomm22, Tomm40, Tomm7, Tomm70, Tsc1, Tsc2, Uba52, Ubb, Ubc, Ube2d2, Ube2d3, Ube2l3, Ube2n, Ulk1, Usp30, Uvrag, Vdac1, Vdac2, Vdac3, Wdr45, Wdr45b, Wipi1, Wipi2